MapMan bin: Secondary metabolism > phenolics > flavonoid biosynthesis > aurones
Species: Davidia involucrata
Database: MapMan bin assignment (PLAZA 5.0)
Identifier: 9.2.2.8
Parent bin: Secondary metabolism > phenolics > flavonoid biosynthesis
Child terms with annotated genes: Secondary metabolism > phenolics > flavonoid biosynthesis > aurones > aureusidin synthase (6)

Secondary metabolism > phenolics > flavonoid biosynthesis > aurones > aureusidin synthase (6):
- Dinv07523
- Dinv38113
- Dinv06550
- Dinv16128
- Dinv02879
- Dinv38115
